# Tlcd3b
Organism: Rattus norvegicus (translated from human by orthology)
Evidence: text mining, prediction, high-throughput screens or automatic expansion of pathway diagrams; not curated as such by hand
Identifier: B1WBX0

Text-mined or predicted regulation:
Transcription factors without a cited paper, each regulates transcription of Tlcd3b: A0A8I5ZMQ8, Egr1, Fos [PAZAR, DoRothEA confidence D]; A6KID6, E2f6, Ep300, Fosl2, Hnf4g, Jund, Rxra, Sp1 [ENCODE-distal]; Hnf4a [ENCODE-distal, PAZAR, DoRothEA confidence D]; Tfdp1 [ReMap, DoRothEA confidence D]